Erythritol degradation in Roseibium alexandrii DFL-11

Class: Carbohydrate metabolism. Proteins placed by automatic annotation (unreviewed entries).

Member: L-erythrulose-1-phosphate isomerase (EC 5.3.1.33). Genes: tpiA (SADFL11_1311, A0A5E8GWQ4)
  L-erythrulose 1-phosphate = D-erythrulose 4-phosphate [RHEA:49588]
